Gut microbiome atlas model msp_0876: Reactions with no subsystem (part 2 of 2)
Organism: unclassified Oscillospiraceae (metagenomic species pangenome msp_0876)
353 reactions.

- H2O + two disacharide linked murein units, pentapeptide crosslinked tetrapeptide (A2pm->D-ala) (middle of chain) <-> D-Alanine + two disacharide linked murein units, tetrapeptide corsslinked tetrapeptide (A2pm->D-ala) (middle of chain) in the cytosol. murein D,D-carboxypeptidase (murein5px4p) (periplasm) (EC 3.4.16.4), no gene assigned.
- H2O + three disacharide linked murein units (pentapeptide crosslinked tetrapeptide (A2pm->D-ala) tetrapeptide corsslinked tetrapeptide (A2pm->D-ala)) (middle of chain) <-> D-Alanine + three disacharide linked murein units (tetrapeptide crosslinked tetrapeptide (A2pm->D-ala) & tetrapeptide corsslinked tetrapeptide (A2pm->D-ala)) (middle of chain) in the cytosol. murein D,D-carboxypeptidase (murein5px4px4p) (periplasm) (EC 3.4.16.4), no gene assigned.
- H2O + two linked disacharide pentapeptide murein units (uncrosslinked, middle of chain) <-> D-Alanine + two linked disacharide pentapeptide and tetrapeptide murein units (uncrosslinked, middle of chain) in the cytosol. murein D,D-carboxypeptidase (murein5p5p) (periplasm) (EC 3.4.16.4), no gene assigned.
- H2O + two linked disacharide pentapeptide and tetrapeptide murein units (uncrosslinked, middle of chain) <-> D-Alanine + two linked disacharide tetrapeptide murein units (uncrosslinked, middle of chain) in the cytosol. murein D,D-carboxypeptidase (murein5p4p) (periplasm) (EC 3.4.16.4), no gene assigned.
- H2O + two linked disacharide pentapeptide and tripeptide murein units (uncrosslinked, middle of chain) <-> D-Alanine + two linked disacharide tetrapeptide and tripeptide murein units (uncrosslinked, middle of chain) in the cytosol. murein D,D-carboxypeptidase (murein5p3p) (periplasm) (EC 3.4.16.4), no gene assigned.
- H2O + two linked disacharide tetrapeptide murein units (uncrosslinked, middle of chain) <-> D-Alanine + two linked disacharide tetrapeptide and tripeptide murein units (uncrosslinked, middle of chain) in the cytosol. murein L,D-carboxypeptidase (murein4p4p) (periplasm) (EC 3.4.17.13), no gene assigned.
- H2O + two linked disacharide tetrapeptide and tripeptide murein units (uncrosslinked, middle of chain) <-> D-Alanine + two linked disacharide tripeptide murein units (uncrosslinked, middle of chain) in the cytosol. murein L,D-carboxypeptidase (murein4p3p) (periplasm) (EC 3.4.17.13), no gene assigned.
- H2O + two disacharide linked murein units, pentapeptide crosslinked tetrapeptide (A2pm->D-ala) (middle of chain) <-> two linked disacharide pentapeptide and tetrapeptide murein units (uncrosslinked, middle of chain) in the cytosol. murein D,D-endopeptidase (murein5px4p) (periplasm), no gene assigned.
- H2O + 5'-Ribonucleotide -> Phosphate + H+ + Ribonucleoside in the cytosol. 5'-ribonucleotide phosphohydrolase (EC 3.1.3.5), no gene assigned.
- ATP + CoA + H+ + fa1 -> PPi + AMP + fa1coa in the cytosol. FACOAL140(ISO) (EC 6.2.1.3), no gene assigned.
- ATP + CoA + H+ + fa4 -> PPi + AMP + fa4coa in the cytosol. FACOAL150(anteiso) (EC 6.2.1.3), no gene assigned.
- ATP + CoA + H+ + fa3 -> PPi + AMP + fa3coa in the cytosol. FACOAL150(ISO) (EC 6.2.1.3), no gene assigned.
- ATP + CoA + H+ + fa6 -> PPi + AMP + fa6coa in the cytosol. FACOAL160(ISO) (EC 6.2.1.3), no gene assigned.
- ATP + CoA + H+ + fa12 -> PPi + AMP + fa12coa in the cytosol. FACOAL170(anteiso) (EC 6.2.1.3), no gene assigned.
- ATP + CoA + H+ + fa11 -> PPi + AMP + fa11coa in the cytosol. FACOAL170(ISO) (EC 6.2.1.3), no gene assigned.
- H2S2O3 + O-Acetyl-L-serine + trdrd -> Acetate + Sulfite + L-Cysteine + trdox in the cytosol. cysteine synthase (Thiosulfate) (EC 4.2.99.8, 2.5.1.47, 2.5.1.49), no gene assigned.
- H2O + Dinucleotide -> 2 Mononucleotide in the cytosol. Dinucleotide nucleotidohydrolase (EC 3.6.1.9), no gene assigned.
- H2O + Acyl phosphate -> Phosphate + Carboxylic acid + 2 H+ in the cytosol. Acyl phosphate phosphohydrolase (EC 3.6.1.7), no gene assigned.
- 2 H2O + Lecithin -> 2 Carboxylic acid + 2 H+ + Glycerophosphocholine in the cytosol. 2-Lysophosphatidylcholine acylhydrolase (EC 3.1.1.5), no gene assigned.
- O2 + (S)-2-Hydroxyacid -> H2O2 + 2-Oxo acid in the cytosol. (S)-2-Hydroxy-acid:oxygen 2-oxidoreductase (EC 1.1.3.15), no gene assigned.
- NADH + NH3 + 2-Oxo acid -> H2O + NAD + alpha-Amino acid in the cytosol. rxn05778 (EC 1.4.1.1, 1.4.1.2, 1.4.1.3, 1.4.1.4, 1.4.1.5, 1.4.1.7, 1.4.1.8, 1.4.1.9, 1.4.1.10, 1.4.1.12, 1.4.1.15, 1.4.1.19, 1.4.1.20), no gene assigned.
- NADPH + NH3 + 2-Oxo acid -> H2O + NADP + alpha-Amino acid in the cytosol. rxn05779 (EC 1.4.1.1, 1.4.1.2, 1.4.1.3, 1.4.1.4, 1.4.1.5, 1.4.1.7, 1.4.1.8, 1.4.1.9, 1.4.1.10, 1.4.1.12, 1.4.1.15, 1.4.1.19, 1.4.1.20), no gene assigned.
- NADH + H+ + Q -> NAD + QH2 in the cytosol. NADH:ubiquinone oxidoreductase (EC 1.6.5.3), no gene assigned.
- H2O + Protein tyrosine phosphate -> Phosphate + H+ + Protein tyrosine in the cytosol. Protein-tyrosine-phosphate phosphohydrolase (EC 3.1.3.48), no gene assigned.
- S-Adenosyl-L-methionine + DNA adenine -> S-Adenosyl-homocysteine + H+ + DNA 6-methylaminopurine in the cytosol. rxn06285 (EC 2.1.1.72), no gene assigned.
- tRNA uridine -> tRNA pseudouridine in the cytosol. tRNA-uridine uracilmutase (EC 5.4.99.12), no gene assigned.
- H2O + alpha-L-Fucoside -> Alcohol + L-Fucose in the cytosol. alpha-L-fucoside fucohydrolase (EC 3.2.1.51), no gene assigned.
- (R)-3-Hydroxyacyl-CoA <-> H2O + cis-2,3-Dehydroacyl-CoA in the cytosol. (3R)-3-Hydroxyacyl-CoA hydro-lyase (EC 4.2.1.17), no gene assigned.
- H2O + ADP-D-ribosyl-[dinitrogen reductase] <-> ADP-D-ribose + [Dinitrogen reductase] in the cytosol. ADP-D-ribosyl-[dinitrogen reductase] ADPribosylhydrolase (EC 3.2.2.24), no gene assigned.
- 5-10-Methylenetetrahydrofolate + FADH2 + tRNA UpsiC -> FAD + Tetrahydrofolate + tRNA TpsiC in the cytosol. 5,10-Methylenetetrahydrofolate:tRNA-UpsiC (EC 2.1.1.74), no gene assigned.
- Base Q + tRNA guanine -> H+ + Guanine + tRNA queuine in the cytosol. tRNA-guanine:queuine tRNA-ribosyltransferase (EC 2.4.2.29), no gene assigned.
- H2O + Monoamide of a dicarboxylic acid -> NH3 + Dicarboxylate in the cytosol. Monoamide of a dicarboxylic acid amidohydrolase (EC 3.5.1.3), no gene assigned.
- H2O + (S)-2-Haloacid <-> 2 H+ + Halide + (R)-2-Hydroxyacid in the cytosol. (S)-2-haloacid halidohydrolase (EC 3.8.1.2, 3.8.1.10), no gene assigned.
- UDP-glucose + (Glycerophosphate)n <-> UDP + alpha-D-Glucosylpoly(glycerol phosphate) in the cytosol. UDPglucose:poly(glycerol-phosphate) alpha-D-glucosyltransferase (EC 2.4.1.52), no gene assigned.
- H2O + S-(2-Hydroxyacyl)glutathione -> GSH + 2-Hydroxy carboxylate in the cytosol. S-(2-Hydroxyacyl)glutathione hydrolase (EC 3.1.2.6), no gene assigned.
- 2 GSH + 2 H+ + Arsenate <-> H2O + Oxidized glutathione + Arsenite in the cytosol. arsenate reductase (EC 1.20.4.1), no gene assigned.
- H2O + N-Substituted aminoacyl-tRNA -> H+ + tRNA + N-Substituted amino acid in the cytosol. Aminoacyl-tRNA aminoacylhydrolase (EC 3.1.1.29), no gene assigned.
- Ribonucleoside triphosphate + trdrd -> H2O + 2'-Deoxyribonucleoside triphosphate + trdox in the cytosol. 2'-Deoxyribonucleoside triphosphate:oxydized-thioredoxin (EC 1.17.4.2), no gene assigned.
- ATP + H2CO3 + Holo-[carboxylase] <-> ADP + Phosphate + H+ + Carboxybiotin-carboxyl-carrier protein in the cytosol. biotin-carboxyl-carrier-protein:carbon-dioxide ligase (ADP-forming) (EC 6.3.4.14), no gene assigned.
- ATP + H+ + BIOT + Apo-[acetyl-CoA carboxylase] -> PPi + AMP + Holo-[acetyl-CoA carboxylase] in the cytosol. Biotin:apo-[acetyl-CoA:carbondioxide ligase (ADP-forming)] ligase (EC 6.3.4.15), no gene assigned.
- S-Adenosyl-L-methionine + Dihydroflavodoxin + [Formate C-acetyltransferase]-glycine <-> L-Methionine + 5'-Deoxyadenosine + Flavodoxin semiquinone + [Formate C-acetyltransferase]-glycin-2-yl radical in the cytosol. Formate acetyltransferase-glycine (EC 1.97.1.4), no gene assigned.
- H2O + Cyanoglycoside -> D-Glucose + Cyanohydrin in the cytosol. Cyanoglycoside glucohydrolase (EC 3.2.1.21), no gene assigned.
- Maltose + Maltohexaose <-> D-Glucose + Maltoheptaose in the cytosol. Amylomaltase (maltohexaose) (EC 2.4.1.25), no gene assigned.
- ATP + D-Glucose -> ADP + beta-D-Glucose 6-phosphate in the cytosol. Glucokinase (EC 2.7.1.2), no gene assigned.
- H2O + alpha-Methyl-D-glucoside <-> D-Glucose + Methanol in the cytosol. beta-glucosidase (methyl-alpha-D-glucoside) (EC 3.2.1.21), no gene assigned.
- H2O + beta-Methylglucoside <-> D-Glucose + Methanol in the cytosol. beta-glucosidase (EC 3.2.1.21), no gene assigned.
- H2O + Protein glutamate methyl ester <-> H+ + Methanol + Protein glutamate in the cytosol. Protein-L-glutamate-O4-methyl-ester acylhydrolase (EC 3.1.1.61), no gene assigned.
- S-Adenosyl-L-methionine + Protein glutamate -> S-Adenosyl-homocysteine + Protein glutamate methyl ester in the cytosol. S-Adenosyl-L-methionine:protein-L-glutamate O-methyltransferase (EC 2.1.1.80), no gene assigned.
- H2O + Formyl-L-methionyl peptide <-> Formate + H+ + Methionyl peptide in the cytosol. Formyl-L-methionyl peptide amidohydrolase (EC 3.5.1.88), no gene assigned.
- 2 H+ + O2- + Reduced rubredoxin <-> H2O2 + Oxidized rubredoxin in the cytosol. rubredoxin:superoxide oxidoreductase (EC 1.15.1.2), no gene assigned.
- H2O + Amide -> NH3 + Carboxylic acid in the cytosol. rxn07056 (EC 3.5.1.1, 3.5.1.2, 3.5.1.3, 3.5.1.4, 3.5.1.5, 3.5.1.6, 3.5.1.12, 3.5.1.19, 3.5.1.20, 3.5.1.29, 3.5.1.30, 3.5.1.35, 3.5.1.38, 3.5.1.42, 3.5.1.43, 3.5.1.44), no gene assigned.
- NADH + H+ + Chinone -> NAD + Quinol in the cytosol. NADH:quinone oxidoreductase (EC 1.6.5.2), no gene assigned.
- NADPH + H+ + 3-oxo-cis-dodec-5-enoyl-[acyl-carrier protein] -> NADP + (R)-3-hydroxy-cis-dodec-5-enoyl-[acyl-carrier protein] in the cytosol. 3-oxoacyl-[acyl-carrier-protein] reductase (n-C12:1) (EC 1.1.1.100), no gene assigned.
- NADPH + H+ + 3-oxo-cis-myristol-7-eoyl-[acyl-carrier protein] -> NADP + (R)-3-hydroxy-cis-myristol-7-eoyl-[acyl-carrier protein] in the cytosol. 3-oxoacyl-[acyl-carrier-protein] reductase (n-C14:1) (EC 1.1.1.100), no gene assigned.
- NADPH + H+ + 3-oxo-cis-palm-9-eoyl-[acyl-carrier protein] -> NADP + (R)-3-hydroxy-cis-palm-9-eoyl-[acyl-carrier protein] in the cytosol. 3-oxoacyl-[acyl-carrier-protein] reductase (n-C16:1) (EC 1.1.1.100), no gene assigned.
- NADPH + H+ + 3-Oxooctadecanoyl-[acyl-carrier protein] -> NADP + R-3-Hydroxyoctadecanoyl-acyl-carrierprotein- in the cytosol. 3-oxoacyl-[acyl-carrier-protein] reductase (n-C18:0) (EC 1.1.1.100), no gene assigned.
- NADPH + H+ + 3-oxo-cis-vacc-11-enoyl-[acyl-carrier protein] -> NADP + (R)-3-hydroxy-cis-vacc-11-enoyl-[acyl-carrier protein] in the cytosol. 3-oxoacyl-[acyl-carrier-protein] reductase (n-C18:1) (EC 1.1.1.100), no gene assigned.
- NADPH + H+ + Acetoacetyl-ACP -> NADP + (R)-3-Hydroxyacyl-[acyl-carrier protein] in the cytosol. 3-oxoacyl-[acyl-carrier-protein] reductase (n-C4:0) (EC 1.1.1.100), no gene assigned.
- ATP + 1,2-Diacyl-sn-glycerol didodecanoyl -> ADP + 1,2-didodecanoyl-sn-glycerol 3-phosphate in the cytosol. diacylglycerol kinase (n-C12:0) (EC 2.7.1.107), no gene assigned.
- ATP + 1,2-Diacyl-sn-glycerol ditetradecanoyl -> ADP + 1,2-ditetradecanoyl-sn-glycerol 3-phosphate in the cytosol. diacylglycerol kinase (n-C14:0) (EC 2.7.1.107), no gene assigned.
- ATP + 1,2-Diacyl-sn-glycerol ditetradec-7-enoyl -> ADP + 1,2-ditetradec-7-enoyl-sn-glycerol 3-phosphate in the cytosol. diacylglycerol kinase (n-C14:1) (EC 2.7.1.107), no gene assigned.
- ATP + 1,2-Diacyl-sn-glycerol dihexadecanoyl -> ADP + 1,2-dihexadecanoyl-sn-glycerol 3-phosphate in the cytosol. diacylglycerol kinase (n-C16:0) (EC 2.7.1.107), no gene assigned.
- ATP + 1,2-Diacyl-sn-glycerol dihexadec-9-enoyl -> ADP + 1,2-dihexadec-9-enoyl-sn-glycerol 3-phosphate in the cytosol. diacylglycerol kinase (n-C16:1) (EC 2.7.1.107), no gene assigned.
- ATP + 1,2-Diacyl-sn-glycerol dioctadecanoyl -> ADP + 1,2-dioctadecanoyl-sn-glycerol 3-phosphate in the cytosol. diacylglycerol kinase (n-C18:0) (EC 2.7.1.107), no gene assigned.
- ATP + 1,2-Diacyl-sn-glycerol dioctadec-11-enoyl -> ADP + 1,2-dioctadec-11-enoyl-sn-glycerol 3-phosphate in the cytosol. diacylglycerol kinase (n-C18:1) (EC 2.7.1.107), no gene assigned.
- H2O + (2E)-Octadecenoyl-CoA -> (S)-3-Hydroxyoctadecanoyl-CoA in the cytosol. 3-hydroxyacyl-CoA dehydratase (3-hydroxyoctadecanoyl-CoA) (EC 4.2.1.17), no gene assigned.
- ATP + CoA + H+ + Decanoate -> PPi + AMP + Decanoyl-CoA in the cytosol. fatty-acid-CoA ligase (decanoate transport via vectoral Co-A coupling) (EC 6.2.1.3), no gene assigned.
- ATP + CoA + H+ + Hexanoate -> PPi + AMP + Hexanoyl-CoA in the cytosol. fatty-acid-CoA ligase (hexanoate transport via vectoral Co-A coupling) (EC 6.2.1.3), no gene assigned.
- ATP + CoA + H+ + octanoate -> PPi + AMP + Octanoyl-CoA in the cytosol. fatty-acid-CoA ligase (octanoate transport via vectoral Co-A coupling) (EC 6.2.1.3), no gene assigned.
- H2O + Glycerophosphoserine -> L-Serine + Glycerol-3-phosphate in the cytosol. Glycerophosphodiester phosphodiesterase (Glycerophosphoserine) (EC 3.1.4.46), no gene assigned.
- H2O + 1-Acyl-sn-glycero-3-phosphoethanolamine dodecanoyl -> H+ + Glycerophosphoethanolamine + ddca in the cytosol. Lysophospholipase L1 (2-acylglycerophosphoethanolamine, n-C12:0) (periplasm) (EC 3.1.1.5), no gene assigned.
- H2O + 1-Acyl-sn-glycero-3-phosphoethanolamine tetradecanoyl -> H+ + Glycerophosphoethanolamine + Myristic acid in the cytosol. Lysophospholipase L1 (2-acylglycerophosphoethanolamine, n-C14:0) (periplasm) (EC 3.1.1.5), no gene assigned.
- H2O + 1-Acyl-sn-glycero-3-phosphoethanolamine tetradec-7-enoyl -> H+ + Glycerophosphoethanolamine + tetradecenoate in the cytosol. Lysophospholipase L1 (2-acylglycerophosphoethanolamine, n-C14:1) (periplasm) (EC 3.1.1.5), no gene assigned.
- H2O + 1-Acyl-sn-glycero-3-phosphoethanolamine hexadecanoyl -> H+ + Palmitate + Glycerophosphoethanolamine in the cytosol. Lysophospholipase L1 (2-acylglycerophosphoethanolamine, n-C16:0) (periplasm) (EC 3.1.1.5), no gene assigned.
- H2O + 1-Acyl-sn-glycero-3-phosphoethanolamine hexadec-9-enoyl -> H+ + Glycerophosphoethanolamine + hexadecenoate in the cytosol. Lysophospholipase L1 (2-acylglycerophosphoethanolamine, n-C16:1) (periplasm) (EC 3.1.1.5), no gene assigned.
- H2O + H+ + L-2-Lysophosphatidylethanolamine -> Glycerophosphoethanolamine + ocdca in the cytosol. Lysophospholipase L1 (2-acylglycerophosphoethanolamine, n-C18:0) (periplasm) (EC 3.1.1.5), no gene assigned.
- H2O + L-2-Lysophosphatidylethanolamine -> H+ + Glycerophosphoethanolamine + octadecenoate in the cytosol. Lysophospholipase L1 (2-acylglycerophosphoethanolamine, n-C18:1) (periplasm) (EC 3.1.1.5), no gene assigned.
- H2O + 1-Acyl-sn-glycero-3-phosphoglycerol dodecanoyl -> H+ + ddca + Glycerophosphoglycerol in the cytosol. Lysophospholipase L1 (2-acylglycerophosphoglycerol, n-C12:0) (periplasm) (EC 3.1.1.5), no gene assigned.
- H2O + Glycerophosphoglycerol -> Glycerol-3-phosphate + Glycerol in the cytosol. Glycerophosphodiester phosphodiesterase (Glycerophosphoglycerol) (EC 3.1.4.46), no gene assigned.
- H2O + 1-Acyl-sn-glycero-3-phosphoglycerol tetradecanoyl -> H+ + Glycerophosphoglycerol + Myristic acid in the cytosol. Lysophospholipase L1 (2-acylglycerophosphoglycerol, n-C14:0) (periplasm) (EC 3.1.1.5), no gene assigned.
- H2O + 1-Acyl-sn-glycero-3-phosphoglycerol tetradec-7-enoyl -> H+ + Glycerophosphoglycerol + tetradecenoate in the cytosol. Lysophospholipase L1 (2-acylglycerophosphoglycerol, n-C14:1) (periplasm) (EC 3.1.1.5), no gene assigned.
- H2O + 1-Acyl-sn-glycero-3-phosphoglycerol hexadecanoyl -> H+ + Palmitate + Glycerophosphoglycerol in the cytosol. Lysophospholipase L1 (2-acylglycerophosphoglycerol, n-C16:0) (periplasm) (EC 3.1.1.5), no gene assigned.
- H2O + 1-Acyl-sn-glycero-3-phosphoglycerol hexadec-9-enoyl -> H+ + Glycerophosphoglycerol + hexadecenoate in the cytosol. Lysophospholipase L1 (2-acylglycerophosphoglycerol, n-C16:1) (periplasm) (EC 3.1.1.5), no gene assigned.
- H2O + 1-Acyl-sn-glycero-3-phosphoglycerol octadecanoyl -> H+ + ocdca + Glycerophosphoglycerol in the cytosol. Lysophospholipase L1 (2-acylglycerophosphoglycerol, n-C18:0) (periplasm) (EC 3.1.1.5), no gene assigned.
- H2O + 1-Acyl-sn-glycero-3-phosphoglycerol octadec-11-enoyl -> H+ + Glycerophosphoglycerol + octadecenoate in the cytosol. Lysophospholipase L1 (2-acylglycerophosphoglycerol, n-C18:1) (periplasm) (EC 3.1.1.5), no gene assigned.
- H2O + 2-dodecanoyl-sn-glycerol 3-phosphate -> H+ + Glycerol-3-phosphate + ddca in the cytosol. Lysophospholipase L2 (2-acylglycerophosphotidate, n-C12:0) (EC 3.1.1.5), no gene assigned.
- H2O + 2-tetradecanoyl-sn-glycerol 3-phosphate -> H+ + Glycerol-3-phosphate + Myristic acid in the cytosol. Lysophospholipase L2 (2-acylglycerophosphotidate, n-C14:0) (EC 3.1.1.5), no gene assigned.
- H2O + 2-tetradec-7-enoyl-sn-glycerol 3-phosphate -> H+ + Glycerol-3-phosphate + tetradecenoate in the cytosol. Lysophospholipase L2 (2-acylglycerophosphotidate, n-C14:1) (EC 3.1.1.5), no gene assigned.
- H2O + 2-hexadecanoyl-sn-glycerol 3-phosphate -> H+ + Glycerol-3-phosphate + Palmitate in the cytosol. Lysophospholipase L2 (2-acylglycerophosphotidate, n-C16:0) (EC 3.1.1.5), no gene assigned.
- H2O + 2-hexadec-9-enoyl-sn-glycerol 3-phosphate -> H+ + Glycerol-3-phosphate + hexadecenoate in the cytosol. Lysophospholipase L2 (2-acylglycerophosphotidate, n-C16:1) (EC 3.1.1.5), no gene assigned.
- H2O + 2-octadecanoyl-sn-glycerol 3-phosphate -> H+ + Glycerol-3-phosphate + ocdca in the cytosol. Lysophospholipase L2 (2-acylglycerophosphotidate, n-C18:0) (EC 3.1.1.5), no gene assigned.
- H2O + 2-octadec-11-enoyl-sn-glycerol 3-phosphate -> H+ + Glycerol-3-phosphate + octadecenoate in the cytosol. Lysophospholipase L2 (2-acylglycerophosphotidate, n-C18:1) (EC 3.1.1.5), no gene assigned.
- H2O + 2-Acyl-sn-glycero-3-phosphoethanolamine dodecanoyl -> H+ + Glycerophosphoethanolamine + ddca in the cytosol. Lysophospholipase L2 (2-acylglycerophosphoethanolamine, n-C12:0) (EC 3.1.1.5), no gene assigned.
- H2O + 2-Acyl-sn-glycero-3-phosphoethanolamine tetradecanoyl -> H+ + Glycerophosphoethanolamine + Myristic acid in the cytosol. Lysophospholipase L2 (2-acylglycerophosphoethanolamine, n-C14:0) (EC 3.1.1.5), no gene assigned.
- H2O + 2-Acyl-sn-glycero-3-phosphoethanolamine tetradec-7-enoyl -> H+ + Glycerophosphoethanolamine + tetradecenoate in the cytosol. Lysophospholipase L2 (2-acylglycerophosphoethanolamine, n-C14:1) (EC 3.1.1.5), no gene assigned.
- H2O + 2-Acyl-sn-glycero-3-phosphoethanolamine (n-C16:0) -> H+ + Palmitate + Glycerophosphoethanolamine in the cytosol. Lysophospholipase L2 (2-acylglycerophosphoethanolamine, n-C16:0) (EC 3.1.1.5), no gene assigned.
- H2O + 2-Acyl-sn-glycero-3-phosphoethanolamine hexadec-9-enoyl -> H+ + Glycerophosphoethanolamine + hexadecenoate in the cytosol. Lysophospholipase L2 (2-acylglycerophosphoethanolamine, n-C16:1) (EC 3.1.1.5), no gene assigned.
- H2O + 2-Acyl-sn-glycero-3-phosphoethanolamine (n-C18:0) -> H+ + Glycerophosphoethanolamine + ocdca in the cytosol. Lysophospholipase L2 (2-acylglycerophosphoethanolamine, n-C18:0) (EC 3.1.1.5), no gene assigned.
- H2O + 2-Acyl-sn-glycero-3-phosphoethanolamine octadec-11-enoyl -> H+ + Glycerophosphoethanolamine + octadecenoate in the cytosol. Lysophospholipase L2 (2-acylglycerophosphoethanolamine, n-C18:1) (EC 3.1.1.5), no gene assigned.
- H2O + 2-Acyl-sn-glycero-3-phosphoglycerol dodecanoyl -> H+ + ddca + Glycerophosphoglycerol in the cytosol. Lysophospholipase L2 (2-acylglycerophosphoglycerol, n-C12:0) (EC 3.1.1.5), no gene assigned.
- H2O + 2-Acyl-sn-glycero-3-phosphoglycerol tetradecanoyl -> H+ + Glycerophosphoglycerol + Myristic acid in the cytosol. Lysophospholipase L2 (2-acylglycerophosphoglycerol, n-C14:0) (EC 3.1.1.5), no gene assigned.
- H2O + 2-Acyl-sn-glycero-3-phosphoglycerol tetradec-7-enoyl -> H+ + Glycerophosphoglycerol + tetradecenoate in the cytosol. Lysophospholipase L2 (2-acylglycerophosphoglycerol, n-C14:1) (EC 3.1.1.5), no gene assigned.
- H2O + 2-Acyl-sn-glycero-3-phosphoglycerol hexadecanoyl -> H+ + Palmitate + Glycerophosphoglycerol in the cytosol. Lysophospholipase L2 (2-acylglycerophosphoglycerol, n-C16:0) (EC 3.1.1.5), no gene assigned.
- H2O + 2-Acyl-sn-glycero-3-phosphoglycerol hexadec-9-enoyl -> H+ + Glycerophosphoglycerol + hexadecenoate in the cytosol. Lysophospholipase L2 (2-acylglycerophosphoglycerol, n-C16:1) (EC 3.1.1.5), no gene assigned.
- H2O + 2-Acyl-sn-glycero-3-phosphoglycerol octadecanoyl -> H+ + ocdca + Glycerophosphoglycerol in the cytosol. Lysophospholipase L2 (2-acylglycerophosphoglycerol, n-C18:0) (EC 3.1.1.5), no gene assigned.
- H2O + 2-Acyl-sn-glycero-3-phosphoglycerol octadec-11-enoyl -> H+ + Glycerophosphoglycerol + octadecenoate in the cytosol. Lysophospholipase L2 (2-acylglycerophosphoglycerol, n-C18:1) (EC 3.1.1.5), no gene assigned.
- ATP + L-Lysine + H+ + tRNA(Lys) -> PPi + AMP + L-Lysine-tRNA (Lys) in the cytosol. Lysyl-tRNA synthetase (EC 6.1.1.6), no gene assigned.
- H2O + two disacharide linked murein units, pentapeptide crosslinked tetrapeptide (A2pm->D-ala) (middle of chain) <-> Ala-Ala + two disacharide linked murein units, tripeptide crosslinked tetrapeptide (A2pm->D-ala) (middle of chain) in the cytosol. murein L,D-carboxypeptidase (murein5px4p) (periplasm) (EC 3.4.17.13), no gene assigned.
- H2O + two linked disacharide pentapeptide murein units (uncrosslinked, middle of chain) <-> Ala-Ala + two linked disacharide pentapeptide and tripeptide murein units (uncrosslinked, middle of chain) in the cytosol. murein L,D-carboxypeptidase (murein5p5p) (periplasm) (EC 3.4.17.13), no gene assigned.
- H2O + two disacharide linked murein units, pentapeptide corsslinked tripeptide (A2pm->A2pm) (middle of chain) <-> Ala-Ala + two disacharide linked murein units, tripeptide crosslinked tripeptide (A2pm->A2pm) (middle of chain) in the cytosol. murein L,D-carboxypeptidase (murein5px3p) (periplasm) (EC 3.4.17.13), no gene assigned.
- H2O + dIMP -> Phosphate + H+ + Deoxyinosine in the cytosol. 5'-nucleotidase (dIMP) (EC 3.1.3.5), no gene assigned.
- H2O + dITP -> Phosphate + H+ + dIDP in the cytosol. nucleoside-triphosphatase (dITP) (EC 3.6.1.15), no gene assigned.
- H2O + XTP -> Phosphate + H+ + XDP in the cytosol. nucleoside-triphosphatase (XTP) (EC 3.6.1.15), no gene assigned.
- H2O + UDP-N-acetylglucosamine -> UMP + N-Acetyl-D-glucosamine1-phosphate in the cytosol. UDP-N-acetyl-D-glucosamine pyrophosphohydrolase (periplasm) (EC 3.6.1.45), no gene assigned.
- ATP + N-Acetyl-D-glucosamine <-> ADP + N-Acetyl-D-glucosamine1-phosphate in the cytosol. ATP:N-acetyl-D-glucosamine 1-phosphotransferase (EC 2.7.1.162), no gene assigned.
- H2O + UDP-galactose -> UMP + D-Galactose 1-phosphate in the cytosol. UDPgalactose pyrophosphohydrolase (EC 3.6.1.45), no gene assigned.
- H2O + UDPglucuronate -> UMP + D-Glucuronate 1-phosphate in the cytosol. UDP-D-glucuronate pyrophosphohydrolase (periplasm) (EC 3.6.1.45), no gene assigned.
- NADH + H+ + L-Sorbose -> NAD + D-Gulitol in the cytosol. L-sorbitol dehydrogenase (L-sorbose-producing) (EC 1.1.1.14), no gene assigned.
- Amylose <-> Glycogen in the cytosol. 1,4-alpha-glucan branching enzyme (EC 2.4.1.18), no gene assigned.
- Phosphate + H+ + Glycogen <-> Glucose-1-phosphate + glycogen(n-1) in the cytosol. cpd00155 phosphorylase (EC 2.4.1.1), no gene assigned.
- Phosphate + H+ + branching glycogen <-> Glucose-1-phosphate + glycogen(n-1)branch in the cytosol. glycogen phosphorylase (EC 2.4.1.1), no gene assigned.
- ADPglucose + glycogen(n-1) <-> ADP + Glycogen in the cytosol. glycogen synthase (ADPGlc) (EC 2.4.1.21), no gene assigned.
- Glycogen <-> branching glycogen in the cytosol. 1,4-alpha-glucan branching enzyme (glycogen -> bglycogen) (EC 2.4.1.18), no gene assigned.
- NADH + L-Glutamyl 5-phosphate <-> NAD + Phosphate + L-Glutamate5-semialdehyde in the cytosol. glutamate-5-semialdehyde dehydrogenase (EC 1.2.1.41), no gene assigned.
- ATP + CoA + H+ + hexacosanoate -> PPi + AMP + Hexacosanoyl-CoA in the cytosol. fatty-acid--CoA ligase (n-C26:0), peroxisomal (EC 6.2.1.3), no gene assigned.
- ATP + CoA + H+ + tetracosanoate -> PPi + AMP + Lignoceroyl-CoA in the cytosol. fatty-acid--CoA ligase (n-C24:0), peroxisomal (EC 6.2.1.3), no gene assigned.
- ATP + CoA + H+ + octadecynoate -> PPi + AMP + Octadecynoyl-CoA in the cytosol. fatty-acid--CoA ligase (octadecynoate) (EC 6.2.1.3), no gene assigned.
- H2O + trans-Hexacos-2-enoyl-CoA <-> (S)-3-Hydroxyhexacosyl-CoA in the cytosol. 3-hydroxyacyl-CoA dehydratase (3-hydroxyhexacosyl-CoA), peroxisomal (EC 4.2.1.17), no gene assigned.
- H2O + dGTP -> Phosphate + H+ + dGDP in the cytosol. nucleoside-triphosphatase (dGTP) (EC 3.6.1.15), no gene assigned.
- NADH + H+ + Ubiquinone-6 -> NAD + Ubiquinol-6 in the cytosol. NADH dehydrogenase, mitochondrial (EC 1.6.99.3), no gene assigned.
- AIR -> Phosphate + Glycolaldehyde + Toxopyrimidine in the cytosol. 4-amino-5-hydroxymethyl-2-methylpyrimidine synthetase, no gene assigned.
- S-Adenosyl-L-methionine + Cytosine -> S-Adenosyl-homocysteine + H+ + 5-Methylcytosine in the cytosol. cytosine 5-methyltransferase (EC 2.1.1.37), no gene assigned.
- Starch <-> Dextrin in the cytosol. alpha-amylase (EC 3.2.1.1), no gene assigned.
- H2O + 1,4-beta-D-Xylan <-> Xylose in the cytosol. xylan 1,4-beta-xylosidase (EC 3.2.1.37), no gene assigned.
- ATP + CoA + Fatty acid (Iso-C16:1) -> PPi + AMP + Iso-C16:1 CoA in the cytosol. fatty-acid--CoA ligase (Iso-C16:1) (EC 6.2.1.3), no gene assigned.
- ATP + CoA + Fatty acid (Anteiso-C17:1) -> PPi + AMP + Anteiso-C17:1 CoA in the cytosol. fatty-acid--CoA ligase (anteiso-C17:1) (EC 6.2.1.3), no gene assigned.
- ATP + CoA + Fatty acid (Iso-C17:1) -> PPi + AMP + Iso-C17:1 CoA in the cytosol. fatty-acid--CoA ligase (Iso-C17:1) (EC 6.2.1.3), no gene assigned.
- H2O + CMP + H+ -> NH3 + UMP in the cytosol. dCMP deaminase (CMP) (EC 3.5.4.12), no gene assigned.
- NAD + GTP -> NADP + GDP in the cytosol. NAD kinase (GTP) (EC 2.7.1.23), no gene assigned.
- NAD + dGTP -> NADP + dGDP in the cytosol. NAD kinase (dGTP) (EC 2.7.1.23), no gene assigned.
- NAD + TTP -> NADP + dTDP in the cytosol. NAD kinase (dTTP) (EC 2.7.1.23), no gene assigned.
- 45 UDP-glucose + Prenol-45n teichoic acid -> 45 UDP + Prenol-45n teichoic acid-glucose substituted in the cytosol. Poly(glycerol-phosphate) alpha-glucosyltransferase (EC 2.4.1.52), no gene assigned.
- ATP + 1,2-Diisoheptadecanoyl-sn-glycerol -> ADP + 1,2-diisoheptadecanoyl-sn-glycerol 3-phosphate in the cytosol. isoheptadecanoyl-Diacylglycerol kinase (EC 2.7.1.107), no gene assigned.
- ATP + 1,2-Dianteisoheptadecanoyl-sn-glycerol -> ADP + 1,2-dianteisoheptadecanoyl-sn-glycerol 3-phosphate in the cytosol. anteisoheptadecanoyl-Diacylglycerol kinase (EC 2.7.1.107), no gene assigned.
- ATP + 1,2-Diisotetradecanoyl-sn-glycerol -> ADP + 1,2-diisotetradecanoyl-sn-glycerol 3-phosphate in the cytosol. isotetradecanoyl-Diacylglycerol kinase (EC 2.7.1.107), no gene assigned.
- ATP + 1,2-Diisopentadecanoyl-sn-glycerol -> ADP + 1,2-diisopentadecanoyl-sn-glycerol 3-phosphate in the cytosol. isopentadecanoyl-Diacylglycerol kinase (EC 2.7.1.107), no gene assigned.
- ATP + 1,2-Dianteisopentadecanoyl-sn-glycerol -> ADP + 1,2-dianteisopentadecanoyl-sn-glycerol 3-phosphate in the cytosol. anteisopentadecanoyl-Diacylglycerol kinase (EC 2.7.1.107), no gene assigned.
- ATP + 1,2-Diisohexadecanoyl-sn-glycerol -> ADP + 1,2-diisohexadecanoyl-sn-glycerol 3-phosphate in the cytosol. isohexadecanoyl-Diacylglycerol kinase (EC 2.7.1.107), no gene assigned.
- 24 UDP-glucose + Palmitoyllipoteichoic acid (n=24), linked, unsubstituted -> 24 UDP + Palmitoyllipoteichoic acid (n=24), linked, glucose substituted in the cytosol. palmitoyl-lipoteichoic acid synthesis (n=24), linked, glucose substituted (EC 2.4.1.52), no gene assigned.
- 24 UDP-glucose + Myristoyllipoteichoic acid (n=24), linked, unsubstituted -> 24 UDP + Myristoyllipoteichoic acid (n=24), linked, glucose substituted in the cytosol. myristoyl-lipoteichoic acid synthesis (n=24), linked, glucose substituted (EC 2.4.1.52), no gene assigned.
- 24 UDP-glucose + Stearoyllipoteichoic acid (n=24), linked, unsubstituted -> 24 UDP + Stearoyllipoteichoic acid (n=24), linked, glucose substituted in the cytosol. stearoyl-lipoteichoic acid synthesis (n=24), linked, glucose substituted (EC 2.4.1.52), no gene assigned.
- 24 UDP-glucose + Isoheptadecanoyllipoteichoic acid (n=24), linked, unsubstituted -> 24 UDP + Isoheptadecanoyllipoteichoic acid (n=24), linked, glucose substituted in the cytosol. isoheptadecanoyl-lipoteichoic acid synthesis (n=24), linked, glucose substituted (EC 2.4.1.52), no gene assigned.
- 24 UDP-glucose + Anteisoheptadecanoyllipoteichoic acid (n=24), linked, unsubstituted -> 24 UDP + Anteisoheptadecanoyllipoteichoic acid (n=24), linked, glucose substituted in the cytosol. anteisoheptadecanoyl-lipoteichoic acid synthesis (n=24), linked, glucose substituted (EC 2.4.1.52), no gene assigned.
- 24 UDP-glucose + Isotetradecanoyllipoteichoic acid (n=24), linked, unsubstituted -> 24 UDP + Isotetradecanoyllipoteichoic acid (n=24), linked, glucose substituted in the cytosol. isotetradecanoyl-lipoteichoic acid synthesis (n=24), linked, glucose substituted (EC 2.4.1.52), no gene assigned.
- 24 UDP-glucose + Isopentadecanoyllipoteichoic acid (n=24), linked, unsubstituted -> 24 UDP + Isopentadecanoyllipoteichoic acid (n=24), linked, glucose substituted in the cytosol. isopentadecanoyl-lipoteichoic acid synthesis (n=24), linked, glucose substituted (EC 2.4.1.52), no gene assigned.
- 24 UDP-glucose + Anteisopentadecanoyllipoteichoic acid (n=24), linked, unsubstituted -> 24 UDP + Anteisopentadecanoyllipoteichoic acid (n=24), linked, glucose substituted in the cytosol. anteisopentadecanoyl-lipoteichoic acid synthesis (n=24), linked, glucose substituted (EC 2.4.1.52), no gene assigned.
- 24 UDP-glucose + Isohexadecanoyllipoteichoic acid (n=24), linked, unsubstituted -> 24 UDP + Isohexadecanoyllipoteichoic acid (n=24), linked, glucose substituted in the cytosol. isohexadecanoyl-lipoteichoic acid synthesis (n=24), linked, glucose substituted (EC 2.4.1.52), no gene assigned.
- ATP + CoA + H+ + fa1 -> PPi + AMP + Iso-C14:0 CoA in the cytosol. fatty-acid--CoA ligase (Iso-C14:0) (EC 6.2.1.3), no gene assigned.
- ATP + CoA + H+ + fa4 -> PPi + AMP + Anteiso-C15:0 CoA in the cytosol. fatty-acid--CoA ligase (anteiso-C15:0) (EC 6.2.1.3), no gene assigned.
- ATP + CoA + H+ + fa3 -> PPi + AMP + Iso-C15:0 CoA in the cytosol. fatty-acid--CoA ligase (Iso-C15:0) (EC 6.2.1.3), no gene assigned.
- ATP + CoA + H+ + fa6 -> PPi + AMP + Iso-C16:0 CoA in the cytosol. fatty-acid--CoA ligase (Iso-C16:0) (EC 6.2.1.3), no gene assigned.
- ATP + CoA + H+ + fa12 -> PPi + AMP + Anteiso-C17:0 CoA in the cytosol. fatty-acid--CoA ligase (anteiso-C17:0) (EC 6.2.1.3), no gene assigned.
- ATP + CoA + H+ + fa11 -> PPi + AMP + Iso-C17:0 CoA in the cytosol. fatty-acid--CoA ligase (Iso-C17:0) (EC 6.2.1.3), no gene assigned.
- S-Adenosyl-L-methionine + tRNA guanine -> S-Adenosyl-homocysteine + H+ + tRNA containing N1-methylguanine in the cytosol. S-Adenosyl-L-methionine:tRNA (guanine-N1-)-methyltransferase (EC 2.1.1.31), no gene assigned.
- S-Adenosyl-L-methionine + tRNA guanine -> S-Adenosyl-homocysteine + tRNA containing N7-methylguanine in the cytosol. S-Adenosyl-L-methionine:tRNA (guanine-N7-)-methyltransferase (EC 2.1.1.33), no gene assigned.
- H2O + Penicillin G -> H+ + Benzylpenicilloic acid in the cytosol. rxn11599 (EC 3.5.2.6), no gene assigned.
- Fe2+ + Protoporphyrin <-> Heme + 2 H+ in the cytosol. ferrochelatase, no gene assigned.
- PPi + AICAR <-> PRPP + C04051 in the cytosol. adenine phosphoribosyltransferase (EC 2.4.2.7), no gene assigned.
- H2O + Crotonyl-CoA <-> 3-Hydroxybutyryl-CoA in the cytosol. 3-Hydroxybutyryl-CoA-hydratase, no gene assigned.
- NAD + 3-Hydroxybutyryl-CoA <-> NADH + H+ + Acetoacetyl-CoA in the cytosol. 3-Hydroxybutyryl-CoA-reductase, no gene assigned.
- NADP + H+ + ferrodoxin (reduced form 4:2) <-> NADPH + ferrodoxin (oxidized form 4:2) in the cytosol. ferredoxin-NADP reductase (EC 1.18.1.2), no gene assigned.
- NADH + H+ + methylmenaquinone 7 -> NAD + methymenaquinol 7 in the cytosol. NADH dehydrogenase (methylmenaquinone7 & no proton) (EC 1.6.99.3), no gene assigned.
- L-Proline + Ubiquinone-8 -> H+ + 1-Pyrroline-5-carboxylate + Ubiquinol-8 in the cytosol. proline oxidase (EC 1.5.1.2), no gene assigned.
- 4-Aminobutanal + 1,3-Propanediamine + FADH2 -> H2O + FAD + Spermidine in the cytosol. Spermidine dehydrogenase, no gene assigned.
- 2 Undecaprenyl-diphospho-N-acetylmuramoyl--N-acetylglucosamine-L-ala-D-glu-meso-2-6-diaminopimeloyl-D-ala-D-ala -> 2 H+ + 2 Bactoprenyl diphosphate + two linked disacharide pentapeptide murein units (uncrosslinked, middle of chain) in the cytosol. Peptidoglycan subunit synthesis, no gene assigned.
- ATP + tRNA uridine + C15812 <-> PPi + AMP + C15811 + tRNA containing s2U in the cytosol. [enzyme]-S-sulfanylcysteine:tRNA-uridine sulfurtransferase(ATP-hydrolysing) (EC 2.8.1.4), no gene assigned.
- AMP + Cytochrome c3+ + Selenite -> 2 H+ + Cytochrome c2+ + Adenylylselenate in the cytosol. AMP,sulfite:(acceptor) oxidoreductase (EC 1.8.99.2), no gene assigned.
- 2 Cytochrome c2+ + Adenylylselenate -> AMP + 2 Cytochrome c3+ + Selenite in the cytosol. AMP,sulfite:(acceptor) oxidoreductase (EC 1.8.99.2), no gene assigned.